Pyridoxal 5'-phosphate salvage in Dokdonia donghaensis DSW-1

Class: Cofactor metabolism. Proteins placed by automatic annotation (unreviewed entries).

Sub-pathway: pyridoxal 5'-phosphate from pyridoxine 5'-phosphate
Step 1 of 1: pyridoxal 5'-phosphate synthase (EC 1.4.3.5). Genes: pdxH (NV36_01360, A0A0A2GTI6)
  pyridoxine 5'-phosphate + O2 = pyridoxal 5'-phosphate + H2O2 [RHEA:15149]
  pyridoxamine 5'-phosphate + O2 + H2O = pyridoxal 5'-phosphate + H2O2 + NH4(+) [RHEA:15817]
